Transcription factors regulate miRNAs related to cardiac hypertrophy
Pan troglodytes pathway, WikiPathways WP1559
This pathway was inferred from Homo sapiens pathway WP1559.gpml (WP1559_r137607) with a 94.0% conversion rate.
Classified as: hypertrophic cardiomyopathy pathway; cardiac muscle cell

Transcription Factors that possibly regulate the expression of microRNAs related to cardiac hypertrophy.
Interactions found by using TransMir. MicroRNAs are represented by a purple color and a rounded rectangle.
Proteins on this pathway have targeted assays available via the CPTAC Assay Portal.

Steps of the pathway (the order is not curated; it follows the arrows of the diagram):
1. (NFKB1, TGFB1) inhibits ptr-mir-29a (MIR29A)
2. (RASGRF1, AKT1, AKT2, STAT3) leads to ptr-mir-21 (MIR21)
3. Calcineurin inhibits ptr-mir-133b (MIR133B)
4. (NFKB1, AKT1) inhibits (ptr-mir-125b-2 (MIR125B-2), ptr-mir-125b-1 (MIR125B-1))
5. MYEF2 leads to (ptr-mir-1-2 (MIR1-2), ptr-mir-1-1 (MIR1-1))

Gene products (14): MIR21, MIR125B-2, NFKB1, MIR125B-1, RASGRF1, MIR1-2, AKT1, MIR133B, MIR29A, MIR1-1, TGFB1, MYEF2, AKT2, STAT3